# Cytoskeleton organisation > nuclear dynamics > nuclear shape determination > CRWN-interacting protein (KAKU4)

Organism: Zoysia japonica ssp. nagirizaki
Source: MapMan bin assignment (PLAZA 5.0)

Genes assigned to this bin (2):
- Zjn_sc00004.1.g12170.1.sm.mkhc
- Zjn_sc00023.1.g05200.1.sm.mkhc

Identifier: 20.4.3.2
Parent bin: Cytoskeleton organisation > nuclear dynamics > nuclear shape determination
